Organism: Qipengyuania algicida. Proteins placed by automatic annotation (unreviewed entries).

Sub-pathway: L-homocysteine from S-adenosyl-L-homocysteine
Step 1 of 1: adenosylhomocysteinase (EC 3.13.2.1). Genes: ahcY (GRI58_10400, A0A845AG57)
  S-adenosyl-L-homocysteine + H2O = L-homocysteine + adenosine [RHEA:21708]

Pathway: L-homocysteine biosynthesis (amino-acid biosynthesis) in Qipengyuania algicida.
